Organism: Fragaria vesca
Source: MapMan bin assignment (PLAZA 5.0)

Genes assigned to this bin (1):
- FvH4_4g23930

MapMan bin: Protein modification > targeting peptide maturation > endomembrane system > SPC endoplasmic signal peptidase complex > component SPCs1
Identifier: 18.11.1.1.2
Parent bin: Protein modification > targeting peptide maturation > endomembrane system > SPC endoplasmic signal peptidase complex
